A KEGG organism pathway
Organism: Allosaccharopolyspora coralli (Prokaryotes > Bacteria > Actinomycetota > Allosaccharopolyspora)
Derived from the reference map by orthology, which does not show that the pathway is active here.

Reactions:
- L-Tyrosine => L-Tyrosyl-tRNA(Tyr). ATP + L-Tyrosine + tRNA(Tyr) <=> AMP + Diphosphate + L-Tyrosyl-tRNA(Tyr) (R02918, EC 6.1.1.1). Catalysed by tyrosyl-tRNA synthetase: GIY23_14635.
- L-Alanine => L-Alanyl-tRNA. ATP + L-Alanine + tRNA(Ala) <=> AMP + Diphosphate + L-Alanyl-tRNA (R03038, EC 6.1.1.7). Catalysed by alanyl-tRNA synthetase: alaS (GIY23_09115).
- L-Arginine => L-Arginyl-tRNA(Arg). ATP + L-Arginine + tRNA(Arg) <=> AMP + Diphosphate + L-Arginyl-tRNA(Arg) (R03646, EC 6.1.1.19). Catalysed by arginyl-tRNA synthetase: GIY23_18180.
- L-Asparaginyl-tRNA(Asn) => L-Aspartyl-tRNA(Asn). L-Asparaginyl-tRNA(Asn) + L-Glutamate + Orthophosphate + ADP <=> L-Aspartyl-tRNA(Asn) + L-Glutamine + ATP + H2O (R04212, EC 6.3.5.6). Catalysed by aspartyl-tRNA(Asn)/glutamyl-tRNA(Gln) amidotransferase subunit A: gatA (GIY23_17720), GIY23_10570; aspartyl-tRNA(Asn)/glutamyl-tRNA(Gln) amidotransferase subunit B: gatB (GIY23_17710); aspartyl-tRNA(Asn)/glutamyl-tRNA(Gln) amidotransferase subunit C: gatC (GIY23_17725).
- L-Cysteine => L-Cysteinyl-tRNA(Cys). ATP + L-Cysteine + tRNA(Cys) <=> AMP + Diphosphate + L-Cysteinyl-tRNA(Cys) (R03650, EC 6.1.1.16). Catalysed by cysteinyl-tRNA synthetase: GIY23_01770.
- Glutaminyl-tRNA => L-Glutamyl-tRNA(Gln). Glutaminyl-tRNA + L-Glutamate + Orthophosphate + ADP <=> L-Glutamyl-tRNA(Gln) + L-Glutamine + ATP + H2O (R03905, EC 6.3.5.7). Catalysed by aspartyl-tRNA(Asn)/glutamyl-tRNA(Gln) amidotransferase subunit A: gatA, GIY23_10570; aspartyl-tRNA(Asn)/glutamyl-tRNA(Gln) amidotransferase subunit B: gatB; aspartyl-tRNA(Asn)/glutamyl-tRNA(Gln) amidotransferase subunit C: gatC.
- Glycine => Glycyl-tRNA(Gly). ATP + Glycine + tRNA(Gly) <=> AMP + Diphosphate + Glycyl-tRNA(Gly) (R03654, EC 6.1.1.14). Catalysed by glycyl-tRNA synthetase: GIY23_06870.
- L-Histidine => L-Histidyl-tRNA(His). ATP + L-Histidine + tRNA(His) <=> AMP + Diphosphate + L-Histidyl-tRNA(His) (R03655, EC 6.1.1.21). Catalysed by histidyl-tRNA synthetase: GIY23_09020.
- L-Isoleucine => L-Isoleucyl-tRNA(Ile). ATP + L-Isoleucine + tRNA(Ile) <=> AMP + Diphosphate + L-Isoleucyl-tRNA(Ile) (R03656, EC 6.1.1.5). Catalysed by isoleucyl-tRNA synthetase: GIY23_16345.
- L-Leucine => L-Leucyl-tRNA. ATP + L-Leucine + tRNA(Leu) <=> AMP + Diphosphate + L-Leucyl-tRNA (R03657, EC 6.1.1.4). Catalysed by leucyl-tRNA synthetase: GIY23_22410.
- L-Lysine => L-Lysyl-tRNA. ATP + L-Lysine + tRNA(Lys) <=> AMP + Diphosphate + L-Lysyl-tRNA (R03658, EC 6.1.1.6). Catalysed by lysyl-tRNA synthetase, class II: lysS (GIY23_01665).
- L-Methionine => L-Methionyl-tRNA. ATP + L-Methionine + tRNA(Met) <=> AMP + Diphosphate + L-Methionyl-tRNA (R03659, EC 6.1.1.10). Catalysed by methionyl-tRNA synthetase: GIY23_03095.
- L-Methionyl-tRNA + 10-Formyltetrahydrofolate <=> Tetrahydrofolate + N-Formylmethionyl-tRNA (R03940, EC 2.1.2.9). Catalysed by methionyl-tRNA formyltransferase: GIY23_09330.
- L-Phenylalanine => L-Phenylalanyl-tRNA(Phe). ATP + L-Phenylalanine + tRNA(Phe) <=> AMP + Diphosphate + L-Phenylalanyl-tRNA(Phe) (R03660, EC 6.1.1.20). Catalysed by phenylalanyl-tRNA synthetase alpha chain: pheS (GIY23_14705); phenylalanyl-tRNA synthetase beta chain: GIY23_14700.
- L-Proline => L-Prolyl-tRNA(Pro). ATP + L-Proline + tRNA(Pro) <=> AMP + Diphosphate + L-Prolyl-tRNA(Pro) (R03661, EC 6.1.1.15). Catalysed by prolyl-tRNA synthetase: GIY23_16830.
- L-Serine => L-Seryl-tRNA(Ser). ATP + L-Serine + tRNA(Ser) <=> AMP + Diphosphate + L-Seryl-tRNA(Ser) (R03662, EC 6.1.1.11). Catalysed by seryl-tRNA synthetase: serS (GIY23_00645).
- L-Threonine => L-Threonyl-tRNA(Thr). ATP + L-Threonine + tRNA(Thr) <=> AMP + Diphosphate + L-Threonyl-tRNA(Thr) (R03663, EC 6.1.1.3). Catalysed by threonyl-tRNA synthetase: GIY23_08900, thrS (GIY23_11070).
- L-Tryptophan => L-Tryptophanyl-tRNA(Trp). ATP + L-Tryptophan + tRNA(Trp) <=> AMP + Diphosphate + L-Tryptophanyl-tRNA(Trp) (R03664, EC 6.1.1.2). Catalysed by tryptophanyl-tRNA synthetase: trpS (GIY23_04220), trpS (GIY23_19415).
- L-Valine => L-Valyl-tRNA(Val). ATP + L-Valine + tRNA(Val) <=> AMP + Diphosphate + L-Valyl-tRNA(Val) (R03665, EC 6.1.1.9). Catalysed by valyl-tRNA synthetase: GIY23_06350.
- L-Aspartate => L-Aspartyl-tRNA(Asp). tRNA(Asp) + L-Aspartate + ATP <=> L-Aspartyl-tRNA(Asp) + Diphosphate + AMP (R05577, EC 6.1.1.12). Catalysed by aspartyl-tRNA synthetase: aspS (GIY23_09070).
- L-Glutamate => L-Glutamyl-tRNA(Glu). tRNA(Glu) + L-Glutamate + ATP <=> L-Glutamyl-tRNA(Glu) + Diphosphate + AMP (R05578, EC 6.1.1.17). Catalysed by glutamyl-tRNA synthetase: GIY23_17625.
- L-Serine => L-Seryl-tRNA(Sec). ATP + L-Serine + tRNA(Sec) <=> AMP + Diphosphate + L-Seryl-tRNA(Sec) (R08218, EC 6.1.1.11). Catalysed by seryl-tRNA synthetase: serS.
- L-Seryl-tRNA(Sec) => L-Selenocysteinyl-tRNA(Sec). L-Seryl-tRNA(Sec) + Selenophosphoric acid <=> L-Selenocysteinyl-tRNA(Sec) + Orthophosphate (R08219, EC 2.9.1.1). Catalysed by L-seryl-tRNA(Ser) seleniumtransferase: GIY23_13915.

Other genes on the map:
- GIY23_03000: tRNA-Ala [K14218]
- GIY23_00050: tRNA-Ala [K14218]
- GIY23_04925: tRNA-Ala [K14218]
- GIY23_00945: tRNA-Arg [K14219]
- GIY23_06080: tRNA-Arg [K14219]
- GIY23_18285: tRNA-Arg [K14219]
- GIY23_02825: tRNA-Arg [K14219]
- GIY23_06920: tRNA-Asn [K14220]
- GIY23_21245: tRNA-Asp [K14221]
- GIY23_08610: tRNA-Cys [K14222]
- GIY23_03180: tRNA-Gln [K14223]
- GIY23_17615: tRNA-Gln [K14223]
- GIY23_17605: tRNA-Glu [K14224]
- GIY23_21250: tRNA-Glu [K14224]
- GIY23_17610: tRNA-Glu [K14224]
- GIY23_00430: tRNA-Gly [K14225]
- GIY23_08605: tRNA-Gly [K14225]
- GIY23_21960: tRNA-Gly [K14225]
- GIY23_06255: tRNA-Gly [K14225]
- GIY23_05750: tRNA-His [K14226]
- GIY23_00045: tRNA-Ile [K14227]
- GIY23_00165: tRNA-Leu [K14228]
- GIY23_05490: tRNA-Leu [K14228]
- GIY23_03710: tRNA-Leu [K14228]
- GIY23_13055: tRNA-Leu [K14228]
- GIY23_15455: tRNA-Leu [K14228]
- GIY23_21435: tRNA-Lys [K14229]
- GIY23_05735: tRNA-Lys [K14229]
- GIY23_20420: tRNA-Met [K14230]
- GIY23_04800: tRNA-Met [K14230]
- GIY23_07030: tRNA-Met [K14230]
- GIY23_21240: tRNA-Phe [K14231]
- GIY23_06260: tRNA-Pro [K14232]
- GIY23_13595: tRNA-Pro [K14232]
- GIY23_01305: tRNA-Pro [K14232]
- GIY23_00835: tRNA-Ser [K14233]
- GIY23_00940: tRNA-Ser [K14233]
- GIY23_01030: tRNA-Ser [K14233]
- GIY23_01075: tRNA-Ser [K14233]
- GIY23_01550: tRNA-Thr [K14234]
- GIY23_20425: tRNA-Thr [K14234]
- GIY23_01885: tRNA-Thr [K14234]
- GIY23_20395: tRNA-Trp [K14235]
- GIY23_20690: tRNA-Tyr [K14236]
- GIY23_19525: tRNA-Val [K14237]
- GIY23_07185: tRNA-Val [K14237]
- GIY23_08615: tRNA-Val [K14237]
- GIY23_08590: tRNA-Val [K14237]
- GIY23_13930: tRNA-Sec [K14238]

Name of this pathway: Aminoacyl-tRNA biosynthesis - Allosaccharopolyspora coralli
KEGG pathway sace00970
Class: Genetic Information Processing > Translation
